Phenylalanine, tyrosine and tryptophan biosynthesis in Burkholderia multivorans (strain ATCC 17616 / 249)
Subsystem of Path2Models BMID000000142843, a genome-scale metabolic model of Burkholderia multivorans (strain ATCC 17616 / 249). It holds 32 reactions and 60 genes.
The model assigns no subsystems; reactions are grouped by the KEGG pathway of their KEGG reaction, so a group may be only a fragment of its pathway. Arrows are two-way because the pipeline did not curate directions.

1. L-serine hydro-lyase [adding 1-C-(indol-3-yl)glycerol 3-phosphate; L-tryptophan and glyceraldehyde-3-phosphate-forming] (MNXR5139_i), EC 4.2.1.20
   H2O + D-glyceraldehyde 3-phosphate + L-tryptophan zwitterion <-> L-serine + (1S,2R)-1-C-(indol-3-yl)glycerol 3-phosphate(2-)  (intracellular)
   Genes: BMULJ_03889 or BMULJ_03891 or MetaCyc_GIYO_3886_MONOMER or MetaCyc_GIYO_3888_MONOMER

2. (1S,2R)-1-C-(indol-3-yl)glycerol 3-phosphate D-glyceraldehyde-3-phosphate-lyase (MNXR5141_i), EC 4.1.2.8, 4.2.1.20
   indole + D-glyceraldehyde 3-phosphate <-> (1S,2R)-1-C-(indol-3-yl)glycerol 3-phosphate(2-)  (intracellular)
   Genes: BMULJ_03891 or MetaCyc_GIYO_3888_MONOMER

3. 1-(2-Carboxyphenylamino)-1-deoxy-D-ribulose-5-phosphate carboxy-lyase(cyclizing) (MNXR3091_i), EC 4.1.1.48
   H(+) + 1-(2-carboxylatophenylamino)-1-deoxy-D-ribulose 5-phosphate(3-) <-> CO(2) + H2O + (1S,2R)-1-C-(indol-3-yl)glycerol 3-phosphate(2-)  (intracellular)
   Genes: BMULJ_00370 or MetaCyc_GIYO_370_MONOMER

4. prephenate hydro-lyase (decarboxylating; phenylpyruvate-forming) (MNXR4404_i), EC 1.3.1.12, 4.2.1.51, 4.2.1.91
   H(+) + prephenate <-> CO(2) + H2O + keto-phenylpyruvate  (intracellular)
   Genes: BMULJ_03155 or BMULJ_00978 or MetaCyc_GIYO_3153_MONOMER

5. L-arogenate hydro-lyase (decarboxylating; L-phenylalanine-forming) (MNXR8552_i), EC 4.2.1.51, 4.2.1.91
   H(+) + L-arogenate(1-) <-> CO(2) + H2O + L-phenylalanine  (intracellular)
   Genes: BMULJ_03155 or BMULJ_00978

6. Prephenate:NAD+ oxidoreductase(decarboxylating) (MNXR4402_i), EC 1.3.1.12, 1.3.1.43, 1.3.1.52
   prephenate + NAD(+) <-> NADH(2-) + CO(2) + 3-(4-hydroxyphenyl)pyruvate  (intracellular)
   Genes: BMULJ_00979 or MetaCyc_GIYO_979_MONOMER

7. L-tyrosine:2-oxoglutarate aminotransferase (MNXR32524_i), EC 2.6.1.1, 2.6.1.5, 2.6.1.57, 2.6.1.9
   2-oxoglutarate + L-tyrosine zwitterion <-> 3-(4-hydroxyphenyl)pyruvate + L-glutamate  (intracellular)
   Genes: BMULJ_02750 or BMULJ_02925 or BMULJ_02192 or BMULJ_04238 or MetaCyc_GIYO_4235_MONOMER

8. Prephenate:NADP+ oxidoreductase(decarboxylating) (MNXR4403_i), EC 1.3.1.13, 1.3.1.43
   CO(2) + 3-(4-hydroxyphenyl)pyruvate + NADPH <-> NADP(+) + prephenate  (intracellular)
   Genes: BMULJ_00979

9. Shikimate:NADP+ 3-oxidoreductase (MNXR55917_i), EC 1.1.1.25, 1.1.1.282
   H(+) + NADPH + 3-Dehydroshikimate <-> NADP(+) + shikimate  (intracellular)
   Genes: BMULJ_00465 or BMULJ_05108 or BMULJ_05404 or MetaCyc_GIYO_5104_MONOMER or MetaCyc_GIYO_465_MONOMER or MetaCyc_GIYO_5400_MONOMER

10. ATP:shikimate 3-phosphotransferase (MNXR4842_i), EC 2.7.1.71
   H(+) + 3-phosphoshikimate + ADP <-> ATP + shikimate  (intracellular)
   Genes: BMULJ_02959 or MetaCyc_GIYO_2957_MONOMER

11. Shikimate:pyrroloquinoline-quinone 3-oxidoreductase (MNXR59365_i), EC 1.1.5.8, 1.1.99.25
   3-Dehydroshikimate + pyrroloquinoline quinol(3-) <-> pyrroloquinoline quinone + shikimate  (intracellular)
   Genes: BMULJ_00465 or BMULJ_05108 or BMULJ_05404

12. shikimate:NAD+ 3-oxidoreductase (MNXR56274_i), EC 1.1.1.-, 1.1.1.25, 1.1.1.282
   H(+) + NADH(2-) + 3-Dehydroshikimate <-> shikimate + NAD(+)  (intracellular)
   Genes: BMULJ_00465 or BMULJ_05108 or BMULJ_05404

13. L-phenylalanine:NAD+ oxidoreductase (deaminating) (MNXR7121_i), EC 1.4.1.20, 1.4.1.9
   H2O + NAD(+) + L-phenylalanine <-> H(+) + NADH(2-) + NH4(+) + keto-phenylpyruvate  (intracellular)
   Genes: BMULJ_02192 or BMULJ_02750 or BMULJ_02925 or BMULJ_04238

14. chorismate pyruvate-lyase (amino-accepting; anthranilate-forming) (MNXR729_i), EC 4.1.3.27
   H(+) + anthranilate + H2O + pyruvate <-> NH4(+) + chorismate(2-)  (intracellular)
   Genes: BMULJ_00372 or BMULJ_00373

15. 5-O-(1-Carboxyvinyl)-3-phosphoshikimate phosphate-lyase (chorismate-forming) (MNXR1160_i), EC 4.2.3.5
   chorismate(2-) + phosphate <-> 5-O-(1-carboxylatovinyl)-3-phosphonatoshikimate  (intracellular)
   Genes: BMULJ_01449 or MetaCyc_GIYO_1449_MONOMER

16. Phosphoenolpyruvate:3-phosphoshikimate 5-O-(1-carboxyvinyl)-transferase (MNXR4464_i), EC 2.5.1.19
   3-phosphoshikimate + phosphoenolpyruvate <-> 5-O-(1-carboxylatovinyl)-3-phosphonatoshikimate + phosphate  (intracellular)
   Genes: BMULJ_00980 or MetaCyc_GIYO_980_MONOMER

17. Chorismate pyruvate-lyase (amino-accepting) (MNXR32743_i), EC 4.1.3.27
   H(+) + anthranilate + pyruvate + L-glutamate <-> chorismate(2-) + L-glutamine zwitterion  (intracellular)
   Genes: BMULJ_00372 or BMULJ_00373 or MetaCyc_GIYO_2329_MONOMER or MetaCyc_GIYO_372_MONOMER or MetaCyc_GIYO_373_MONOMER

18. Chorismate pyruvatemutase (MNXR1159_i), EC 5.4.99.5
   chorismate(2-) <-> prephenate  (intracellular)
   Genes: BMULJ_00848 or BMULJ_00978 or MetaCyc_GIYO_978_MONOMER or MetaCyc_GIYO_848_MONOMER

19. L-arogenate:2-oxoglutarate aminotransferase (MNXR8691_i), EC 2.6.1.57, 2.6.1.78
   oxaloacetate + L-arogenate(1-) <-> L-aspartate(1-) + prephenate  (intracellular)
   Genes: BMULJ_02192 or BMULJ_04238

20. L-arogenate:2-oxoglutarate aminotransferase (MNXR33976_i), EC 2.6.1.79
   2-oxoglutarate + L-arogenate(1-) <-> prephenate + L-glutamate  (intracellular)
   Genes: BMULJ_02192 or BMULJ_04238

21. L-Phenylalanine:2-oxoglutarate aminotransferase (MNXR32168_i), EC 2.6.1.1, 2.6.1.24, 2.6.1.42, 2.6.1.5, 2.6.1.57, 2.6.1.58, 2.6.1.60, 2.6.1.7, 2.6.1.9
   2-oxoglutarate + L-phenylalanine <-> keto-phenylpyruvate + L-glutamate  (intracellular)
   Genes: BMULJ_02192 or BMULJ_04238 or BMULJ_02750 or BMULJ_02925 or MetaCyc_GIYO_4235_MONOMER or MetaCyc_GIYO_4350_MONOMER or MetaCyc_GIYO_4971_MONOMER or MetaCyc_GIYO_790_MONOMER or MetaCyc_GIYO_1479_MONOMER or MetaCyc_GIYO_1823_MONOMER or MetaCyc_GIYO_2190_MONOMER or MetaCyc_GIYO_2209_MONOMER or MetaCyc_GIYO_3146_MONOMER

22. L-Phenylalanine:oxygen oxidoreductase (deaminating) (MNXR10200_i), EC 1.4.3.2
   H2O + dioxygen + L-phenylalanine <-> NH4(+) + keto-phenylpyruvate + hydrogen peroxide  (intracellular)
   Genes: BMULJ_02192 or BMULJ_02750 or BMULJ_02925 or BMULJ_04238

23. L-Tyrosine:oxygen oxidoreductase (deaminating) (MNXR14134_i), EC 1.4.3.2
   H(+) + H2O + dioxygen + L-tyrosine zwitterion <-> H(+) + NH4(+) + 3-(4-hydroxyphenyl)pyruvate + hydrogen peroxide  (intracellular)
   Genes: BMULJ_02192 or BMULJ_02750 or BMULJ_02925 or BMULJ_04238

24. L-tyrosine:pyruvate aminotransferase (MNXR18726_i), EC 2.6.1.58
   pyruvate + L-tyrosine zwitterion <-> 3-(4-hydroxyphenyl)pyruvate + L-alanine zwitterion  (intracellular)
   Genes: BMULJ_02192 or BMULJ_02750 or BMULJ_02925 or BMULJ_04238

25. L-phenylalanine:pyruvate aminotransferase (MNXR8072_i), EC 2.6.1.58
   pyruvate + L-phenylalanine <-> keto-phenylpyruvate + L-alanine zwitterion  (intracellular)
   Genes: BMULJ_02192 or BMULJ_02750 or BMULJ_02925 or BMULJ_04238

26. L-Phenylalanine,tetrahydrobiopterin:oxygen oxidoreductase (4-hydroxylating) (MNXR4243_i), EC 1.14.16.1
   5,6,7,8-tetrahydrobiopterin + dioxygen + L-phenylalanine <-> H2O + D-erythro-7,8-dihydrobiopterin + L-tyrosine zwitterion  (intracellular)
   Genes: BMULJ_03187

27. L-serine hydro-lyase (adding indole; L-tryptophan-forming) (MNXR5140_i), EC 4.2.1.122, 4.2.1.20
   H2O + L-tryptophan zwitterion <-> indole + L-serine  (intracellular)
   Genes: BMULJ_03889 or BMULJ_03891 or MetaCyc_GIYO_3886_MONOMER

28. Phosphoenolpyruvate:D-erythrose-4-phosphate C-(1-carboxyvinyl)transferase (phosphate hydrolysing, 2-carboxy-2-oxoethyl-forming) (MNXR1486_i), EC 2.5.1.54, 4.1.2.15
   H2O + D-erythrose 4-phosphate(2-) + phosphoenolpyruvate <-> 7-phospho-2-dehydro-3-deoxy-D-arabino-heptonate + phosphate  (intracellular)
   Genes: BMULJ_00592 or BMULJ_05292 or MetaCyc_GIYO_5288_MONOMER or MetaCyc_GIYO_592_MONOMER

29. 2-Dehydro-3-deoxy-D-arabino-heptonate 7-phosphate phosphate-lyase (cyclyzing) (MNXR1594_i), EC 4.2.3.4, 4.6.1.3
   (-)-3-dehydroquinate + phosphate <-> 7-phospho-2-dehydro-3-deoxy-D-arabino-heptonate  (intracellular)
   Genes: BMULJ_02958 or MetaCyc_GIYO_2956_MONOMER

30. N-(5-Phospho-D-ribosyl)anthranilate:pyrophosphate phosphoribosyl-transferase (MNXR55047_i), EC 2.4.2.18
   anthranilate + 5-phosphoribosyl diphosphate <-> diphosphate(3-) + N-(5-phosphonato-beta-D-ribosyl)anthranilate  (intracellular)
   Genes: BMULJ_00371 or MetaCyc_GIYO_371_MONOMER or MetaCyc_GIYO_2763_MONOMER

31. N-(5-Phospho-beta-D-ribosyl)anthranilate ketol-isomerase (MNXR4422_i), EC 5.3.1.24
   N-(5-phosphonato-beta-D-ribosyl)anthranilate <-> 1-(2-carboxylatophenylamino)-1-deoxy-D-ribulose 5-phosphate(3-)  (intracellular)
   Genes: BMULJ_03888 or MetaCyc_GIYO_3885_MONOMER

32. 3-Dehydroquinate hydro-lyase (MNXR55233_i), EC 4.2.1.10
   H2O + 3-Dehydroshikimate <-> (-)-3-dehydroquinate  (intracellular)
   Genes: BMULJ_00459 or BMULJ_05109 or MetaCyc_GIYO_5105_MONOMER or MetaCyc_GIYO_459_MONOMER